A KEGG organism pathway
Organism: Vibrio furnissii (Prokaryotes > Bacteria > other Gammaproteobacteria > Vibrio)
The steps and any description are KEGG's general ones. This genome's genes are matched to them by orthology.

Genes
- vfu_A02423: 30S ribosomal protein S1 [K02945]
- vfu_A01069: 30S ribosomal protein S2 [K02967]
- vfu_A00673: 30S ribosomal protein S3 [K02982]
- vfu_A00690: 30S ribosomal protein S4 [K02986]
- vfu_A00684: 30S ribosomal protein S5 [K02988]
- vfu_A03152: 30S ribosomal protein S6 [K02990]
- vfu_A00002: 30S ribosomal protein S7 [K02992]
- vfu_A00681: 30S ribosomal protein S8 [K02994]
- vfu_A02951: 30S ribosomal protein S9 [K02996]
- vfu_A00666: 30S ribosomal protein S10 [K02946]
- vfu_A00003: 30S ribosomal protein S12 - rpsL [K02950]
- vfu_A00689: 30S ribosomal protein S13 [K02952]
- vfu_A00680: 30S ribosomal protein S14 [K02954]
- vfu_A00943: 30S ribosomal protein S15 [K02956]
- vfu_A02960: 30S ribosomal protein S16 [K02959]
- vfu_A00676: 30S ribosomal protein S17 [K02961]
- vfu_A03150: 30S ribosomal protein S18 [K02963]
- vfu_A00671: 30S ribosomal protein S19 [K02965]
- vfu_A00978: 30S ribosomal protein S20 [K02968]
- vfu_A02996: 30S ribosomal protein S21 [K02970]
- vfu_A00041: 50S ribosomal protein L1 [K02863]
- vfu_A00670: 50S ribosomal protein L2 [K02886]
- vfu_A00667: 50S ribosomal protein L3 [K02906]
- vfu_A00668: 50S ribosomal protein L4 [K02926]
- vfu_A00679: 50S ribosomal protein L5 [K02931]
- vfu_A00682: 50S ribosomal protein L6 [K02933]
- vfu_A00039: 50S ribosomal subunit protein L7/L12 [K02935]
- vfu_A03149: 50S ribosomal protein L9 [K02939]
- vfu_A00040: 50S ribosomal protein L10 [K02864]
- vfu_A00042: 50S ribosomal protein L11 [K02867]
- vfu_A02952: 50S ribosomal protein L13 [K02871]
- vfu_A00677: 50S ribosomal protein L14 [K02874]
- vfu_A00686: 50S ribosomal protein L15 [K02876]
- vfu_A00674: ribosomal protein L16 [K02878]
- vfu_A00683: 50S ribosomal protein L18 [K02881]
- vfu_A02957: 50S ribosomal protein L19 [K02884]
- vfu_B00044: 50S ribosomal protein L20 [K02887]
- vfu_A03080: 50S ribosomal protein L21 [K02888]
- vfu_A00672: 50S ribosomal protein L22 [K02890]
- vfu_A00669: 50S ribosomal protein L23 [K02892]
- vfu_A00678: 50S ribosomal protein L24 [K02895]
- vfu_A01706: 50S ribosomal protein L25 [K02897]
- vfu_A03079: 50S ribosomal subunit protein L27 [K02899]
- vfu_A00155: ribosomal protein L28 [K02902]
- vfu_A00675: ribosomal protein L29 [K02904]
- vfu_A00685: 50S ribosomal protein L30 [K02907]
- vfu_A00585: Ribosomal protein L31 [K02909]
- vfu_A02705: 50S ribosomal protein L31 type B [K02909]
- vfu_A01304: 50S ribosomal protein L32 [K02911]
- vfu_A00154: 50S ribosomal protein L33 [K02913]
- vfu_A00317: hypothetical protein [K02914]
- vfu_B00043: large subunit ribosomal protein L35 [K02916]
- vfu_A00688: 50S ribosomal protein L36 [K02919]
- vfu_ArRNA22: 16S ribosomal RNA [K01977]
- vfu_ArRNA08: 16S ribosomal RNA [K01977]
- vfu_ArRNA07: 16S ribosomal RNA [K01977]
- vfu_ArRNA20: 16S ribosomal RNA [K01977]
- vfu_ArRNA21: 16S ribosomal RNA [K01977]
- vfu_ArRNA19: 16S ribosomal RNA [K01977]
- vfu_ArRNA09: 16S ribosomal RNA [K01977]
- vfu_ArRNA17: 23S ribosomal RNA [K01980]
- vfu_ArRNA06: 23S ribosomal RNA [K01980]
- vfu_ArRNA05: 23S ribosomal RNA [K01980]
- vfu_ArRNA16: 23S ribosomal RNA [K01980]
- vfu_ArRNA15: 23S ribosomal RNA [K01980]
- vfu_ArRNA18: 23S ribosomal RNA [K01980]
- vfu_ArRNA04: 23S ribosomal RNA [K01980]
- vfu_ArRNA01: 5S ribosomal RNA [K01985]
- vfu_ArRNA02: 5S ribosomal RNA [K01985]
- vfu_ArRNA14: 5S ribosomal RNA [K01985]
- vfu_ArRNA13: 5S ribosomal RNA [K01985]
- vfu_ArRNA03: 5S ribosomal RNA [K01985]
- vfu_ArRNA11: 5S ribosomal RNA [K01985]
- vfu_ArRNA12: 5S ribosomal RNA [K01985]
- vfu_ArRNA10: 5S ribosomal RNA [K01985]

The pathway described above: Ribosome - Vibrio furnissii
KEGG pathway vfu03010
Class: Genetic Information Processing > Translation
